# Quorum sensing - Desulfuromonas soudanensis
KEGG pathway des02024
Organism: Desulfuromonas soudanensis (Prokaryotes > Bacteria > Thermodesulfobacteriota > Desulfuromonas)
Derived from the reference map by orthology, which does not show that the pathway is active here.
Class: Cellular Processes > Cellular community - prokaryotes

## Interactions and regulation (reference wiring, genes placed by orthology)
  DSOUD_1900 [crp] induces expression of DSOUD_2550 [zur].

## Genes
  hfq (DSOUD_1713): RNA-binding protein Hfq [K03666]
  DSOUD_0200: N-acyl-L-homoserine lactone synthetase [K13060; EC 2.3.1.184]
  trpE (DSOUD_2821): anthranilate synthase, component I [K01657; EC 4.1.3.27]
  trpG (DSOUD_2820): anthranilate synthase, component II [K01658; EC 4.1.3.27]
  aroF (DSOUD_2467): 3-deoxy-D-arabinoheptulosonate-7-phosphate synthase [K01626; EC 2.5.1.54]
  DSOUD_1591: putative pyridoxal-dependent aspartate 1-decarboxylase [K01580; EC 4.1.1.15]
  DSOUD_0322: amino acid/amide ABC transporter substrate-binding protein, HAAT family [K01999]
  livH (DSOUD_0320): amino acid/amide ABC transporter membrane protein 1, HAAT family [K01997]
  DSOUD_0321: amino acid/amide ABC transporter membrane protein 2, HAAT family [K01998]
  livG (DSOUD_0319): amino acid/amide ABC transporter ATP-binding protein 1, HAAT family [K01995]
  DSOUD_0323: amino acid/amide ABC transporter ATP-binding protein 2, HAAT family [K01996]
  DSOUD_0318: long-chain acyl-CoA synthetase [AMP-forming] [K01897; EC 6.2.1.3]
  DSOUD_0953: long-chain acyl-CoA synthetase (AMP-forming) [K01897; EC 6.2.1.3]
  DSOUD_2009: long-chain acyl-CoA synthetase (AMP-forming) [K01897; EC 6.2.1.3]
  DSOUD_1900: hypothetical protein [K10914]
  DSOUD_2550: Fe2+/Zn2+ uptake regulation protein [K09823]
  ribD (DSOUD_2025): diaminohydroxyphosphoribosylaminopyrimidine deaminase [K11752; EC 3.5.4.26, 1.1.1.193]
  DSOUD_0899: RND efflux system, outer membrane lipoprotein, NodT family [K18139]
  DSOUD_1398: ABC-type transport system, periplasmic component [K02035]
  DSOUD_1399: ABC-type dipeptide/oligopeptide/nickel transport system, permease component [K02033]
  DSOUD_1401: ABC-type dipeptide/oligopeptide/nickel transport system, permease component [K02034]
  DSOUD_1143: peptide ABC transporter ATPase [K02031]
  DSOUD_1142: peptide ABC transporter substrate-binding protein [K02032]
  yidC (DSOUD_3591): protein translocase subunit YidC [K03217]
  secE (DSOUD_2861): protein translocase subunit SecE/Sec61 gamma [K03073]
  secG (DSOUD_1774): protein translocase subunit SecG [K03075]
  secY (DSOUD_2829): protein translocase subunit SecY [K03076]
  yajC (DSOUD_1364): protein translocase subunit YajC [K03210]
  secA (DSOUD_1116): protein translocase subunit SecA [K03070; EC 7.4.2.8]
  DSOUD_2735: cell division protein FtsY [K03110]
  ffh (DSOUD_2948): signal recognition particle protein [K03106; EC 3.6.5.4]
